GDP-L-fucose biosynthesis via de novo pathway in Acaryochloris marina MBIC11017

Class: Nucleotide-sugar biosynthesis. Proteins placed by automatic annotation (unreviewed entries).

Sub-pathway: GDP-L-fucose from GDP-alpha-D-mannose
Step 2 of 2: GDP-L-fucose synthase (EC 1.1.1.271). Genes: fcl (AM1_3968, B0C8D3)
  GDP-beta-L-fucose + NADP(+) = GDP-4-dehydro-alpha-D-rhamnose + NADPH + H(+) [RHEA:18885]
